A KEGG organism pathway
Organism: Acidobacterium capsulatum (Prokaryotes > Bacteria > Acidobacteriota > Acidobacterium)
Derived from the reference map by orthology, which does not show that the pathway is active here.

Genes
- ACP_1970: O-glycosyl hydrolase, family 30 [K01201; EC 3.2.1.45]
- hutH (ACP_3026): histidine ammonia-lyase [K01745; EC 4.3.1.3]

This pathway is Cornified envelope formation - Acidobacterium capsulatum.
KEGG pathway aca04382
Class: Organismal Systems > Development and regeneration
